A KEGG organism pathway
Organism: Acetobacter pasteurianus IFO 3283-07 (Prokaryotes > Bacteria > Alphaproteobacteria > Acetobacter)
Derived from the reference map by orthology, which does not show that the pathway is active here.

Genes
  rpoB (APA07_09270): DNA-directed RNA polymerase beta subunit [K03043; EC 2.7.7.6]
  rpoC (APA07_09280): DNA-directed RNA polymerase beta' subunit [K03046; EC 2.7.7.6]
  rpoA (APA07_09550): DNA-directed RNA polymerase alpha subunit [K03040; EC 2.7.7.6]
  rpoK (APA07_06440): DNA-directed RNA polymerase omega subunit [K03060; EC 2.7.7.6]

Name of this pathway: RNA polymerase - Acetobacter pasteurianus IFO 3283-07
KEGG pathway apu03020
Class: Genetic Information Processing > Transcription
